Organism: Solanum lycopersicum
Source: MapMan bin assignment (MapMan store resource 539)

Factor (1):
- LOC101260390 (uncharacterized LOC101260390)

Factor (2):
LOC101268734 LOC101259128

MapMan bin: Protein biosynthesis > ribosome biogenesis > small ribosomal subunit (SSU) > SSU processome > pre-40S ribosomal subunit nuclear assembly > UtpC module
Identifier: 17.1.3.2.1.4
Parent bin: Protein biosynthesis > ribosome biogenesis > small ribosomal subunit (SSU) > SSU processome > pre-40S ribosomal subunit nuclear assembly
Child terms with annotated genes: Protein biosynthesis > ribosome biogenesis > small ribosomal subunit (SSU) > SSU processome > pre-40S ribosomal subunit nuclear assembly > UtpC module > assembly factor (UTP22) (1); Protein biosynthesis > ribosome biogenesis > small ribosomal subunit (SSU) > SSU processome > pre-40S ribosomal subunit nuclear assembly > UtpC module > assembly factor (RRP7) (2)
